Organism: Candidatus Ochrobactrum gambitense, genome GCA_023650615.1 (Alphaproteobacteria); 5 of 12 orthologous groups of one pathway present.

- RlmH, 23S rRNA pseudoU1915 N3-methylase RlmH (COG1576; EC 2.1.1.177): NBV76_11035 (URQ75039.1, 160 aa)
  pseudouridine(1915) in 23S rRNA + S-adenosyl-L-methionine = N(3)-methylpseudouridine(1915) in 23S rRNA + S-adenosyl-L-homocysteine + H(+)
- RlmJ, 23S rRNA A2030 N6-methylase RlmJ (COG2961; EC 2.1.1.266): NBV76_05800 (URQ76270.1, 290 aa)
  adenosine(2030) in 23S rRNA + S-adenosyl-L-methionine = N(6)-methyladenosine(2030) in 23S rRNA + S-adenosyl-L-homocysteine + H(+)
- RlmK, 23S rRNA G2069 N7-methylase RlmK or C1962 C5-methylase RlmI (COG1092; EC 2.1.1.264): NBV76_08585 (URQ74591.1, 382 aa)
  guanosine(2069) in 23S rRNA + S-adenosyl-L-methionine = N(2)-methylguanosine(2069) in 23S rRNA + S-adenosyl-L-homocysteine + H(+)
- RlmN, 23S rRNA A2503 and tRNA A37 adenine C2-methylase RlmN (COG0820; EC 2.1.1.192): NBV76_08945 (URQ74659.1, 411 aa)
  (1) adenosine(2503) in 23S rRNA + 2 reduced [2Fe-2S]-[ferredoxin] + 2 S-adenosyl-L-methionine = 2-methyladenosine(2503) in 23S rRNA + 5'-deoxyadenosine + L-methionine + 2 oxidized [2Fe-2S]-[ferredoxin] + S-adenosyl-L-homocysteine. (2) adenosine(37) in tRNA + 2 reduced [2Fe-2S]-[ferredoxin] + 2 S-adenosyl-L-methionine = 2-methyladenosine(37) in tRNA + 5'-deoxyadenosine + L-methionine + 2 oxidized [2Fe-2S]-[ferredoxin] + S-adenosyl-L-homocysteine
- RluA, 23S rRNA- or tRNA-specific pseudouridine synthase RluA (COG0564; EC 5.4.99.28;EC 5.4.99.29): NBV76_03515 (URQ75859.1, 326 aa), NBV76_10980 (URQ75029.1, 222 aa), NBV76_11825 (URQ75179.1, 351 aa)
  uridine(32) in tRNA = pseudouridine(32) in tRNA; uridine(746) in 23S rRNA = pseudouridine(746) in 23S rRNA
Not found in this genome: RlmE (COG0293), RlmF (COG3129), RlmL (COG0116), RlmM (COG2933), RlhA (COG0826), MrnC (COG1939), YhaM (COG3481)

Pathway or system: 23S rRNA modification.
